EMBL GEMs Alicyclobacillus pomorum DSM 14955: Lipids
Organism: Alicyclobacillus pomorum DSM 14955
6 reactions and 7 genes.
The model file names no subsystems; reactions are grouped by the subsystem or pathway that their identifiers have in BiGG, VMH, KEGG or MetaCyc, so a group may be only a fragment of its pathway.

- Acetyl-CoA + Decanoyl CoA ⇌ 3-Oxododecanoyl-CoA + CoA in the cytosol. Acetyl CoA C acyltransferase  decanoyl CoA (EC 2.3.1.16), encoded by WP_026963438.1.
- Acetyl-CoA + Dodecanoyl CoA n C120CoA ⇌ 3-Oxotetradecanoyl-CoA + CoA in the cytosol. Acetyl CoA C acyltransferase  dodecanoyl CoA, encoded by WP_026963438.1.
- O2 + 2 2-Methylbutanoyl-CoA → 2 H2O + 2 Trans-2-Methylbut-2-enoyl-CoA in the cytosol. Acyl CoA dehydrogenase  2 methylbutnoyl CoA (EC 1.3.99.2), encoded by WP_026963330.1 or WP_026963439.1 or WP_026965685.1.
- NAD+ + Decanoyl CoA ⇌ Trans-Dec-2-enoyl-CoA + H+ + NADH in the cytosol. Acyl CoA dehydrogenase  decanoyl CoA (EC 1.1.1, 1.3.99.3), encoded by WP_026963650.1 or WP_026963651.1.
- NAD+ + Dodecanoyl CoA n C120CoA ⇌ H+ + NADH + Trans Dodec 2 enoyl CoA in the cytosol. Acyl CoA dehydrogenase  dodecanoyl CoA, encoded by WP_026963650.1 or WP_026963651.1.
- NAD+ + 3-Hydroxy-2-methylpropanoate → H+ + NADH + S Methylmalonate semialdehyde in the cytosol. 3 hydroxyacyl CoA dehydrogenase, encoded by WP_026963437.1.